Organism: Chimaeribacter coloradensis. Proteins placed by automatic annotation (unreviewed entries).

Sub-pathway: adenosylcobalamin from cob(II)yrinate a,c-diamide
Step 2 of 7: corrinoid adenosyltransferase (EC 2.5.1.17). Genes: cobO (CYR32_14415, A0A2N5DZG8)
  2 cob(II)alamin + reduced [electron-transfer flavoprotein] + 2 ATP = 2 adenosylcob(III)alamin + 2 triphosphate + oxidized [electron-transfer flavoprotein] + 3 H(+) [RHEA:28671]
  2 cob(II)yrinate a,c diamide + reduced [electron-transfer flavoprotein] + 2 ATP = 2 adenosylcob(III)yrinate a,c-diamide + 2 triphosphate + oxidized [electron-transfer flavoprotein] + 3 H(+) [RHEA:11528]
Step 7 of 7: adenosylcobinamide-GDP ribazoletransferase (EC 2.7.8.26). Genes: cobS (CYR32_14405, A0A2N5DZF0)
  alpha-ribazole 5'-phosphate + adenosylcob(III)inamide-GDP = adenosylcob(III)alamin 5'-phosphate + GMP + H(+) [RHEA:23560]
  alpha-ribazole + adenosylcob(III)inamide-GDP = adenosylcob(III)alamin + GMP + H(+) [RHEA:16049]

Sub-pathway: precorrin-2 from uroporphyrinogen III
Step 1 of 1: uroporphyrinogen-III C-methyltransferase (EC 2.1.1.107); precorrin-2 dehydrogenase (EC 1.3.1.76); sirohydrochlorin ferrochelatase (EC 4.99.1.4). Genes: cobA (CYR32_13200, A0A2N5E0J2), cobA (CYR32_06205, A0A2N5E9I8)
  uroporphyrinogen III + 2 S-adenosyl-L-methionine = precorrin-2 + 2 S-adenosyl-L-homocysteine + H(+) [RHEA:32459]
  precorrin-2 + NAD(+) = sirohydrochlorin + NADH + 2 H(+) [RHEA:15613]
  siroheme + 2 H(+) = sirohydrochlorin + Fe(2+) [RHEA:24360]

Pathway: adenosylcobalamin biosynthesis (cofactor biosynthesis) in Chimaeribacter coloradensis.
